Organism: Actinidia chinensis
Source: MapMan bin assignment (PLAZA 5.0)

Genes assigned to this bin (2):
- Actinidia00514
- Actinidia09194

MapMan bin: RNA processing > RNA 3'-end processing > mRNA polyadenylation > Cleavage Stimulatory Factor (CstF) complex > component CstF77/Rna14
Identifier: 16.3.1.3.1
Parent bin: RNA processing > RNA 3'-end processing > mRNA polyadenylation > Cleavage Stimulatory Factor (CstF) complex
